# Cytoskeleton organisation > microtubular network > Kinesin microtubule-based motor protein activities > motor protein (Kinesin-10)

Organism: Calamus simplicifolius
Source: MapMan bin assignment (PLAZA 5.0)

Genes assigned to this bin (2):
- CALSI_Maker00037443
- CALSI_Maker00033878

Identifier: 20.1.3.9
Parent bin: Cytoskeleton organisation > microtubular network > Kinesin microtubule-based motor protein activities
